Organism: Homo sapiens

Components:
SIVA1 (Apoptosis regulatory protein Siva, UniProt O15304)
PCNA (DNA sliding clamp PCNA, UniProt P12004)
PCLAF (PCNA-associated factor, UniProt Q15004)

hu.MAP: huMAP3_05320.1
Evidence: machine learning method evidence used in automatic assertion (ECO:0008004)

Complex: Predicted complex PCLAF-PCNA-SIVA1
Complex Portal accession: CPX-23791